Exchange and demand reactions in Moraxella atlantae NBRC 14588
Subsystem of EMBL GEMs Moraxella atlantae NBRC 14588, a genome-scale metabolic model of Moraxella atlantae NBRC 14588. It holds 106 reactions.

Boundary reactions, extracellular space, both ways: H2O; 2',3'-Cyclic AMP; 2',3'-Cyclic CMP; 2',3'-Cyclic GMP; 2',3'-Cyclic UMP; H+; 2-Phosphoglycolate; L-Leucine; 3'-AMP; 3'-cmp; 3'-GMP; 3'-UMP; L-Alanine; Chloride; Acetaldehyde; Acetate; Phosphate; Ammonium; 2-Oxoglutarate; L-Malate; L-Asparagine; D-Alanine; Glycine; L-Serine; L-Threonine; Fe3+; L-Lysine; Ornithine; L-Aspartate; Arsenite; Arsenate; Potassium; L-Proline; Methanol; Butyrate (n-C4:0); Benzoate; Calcium; Citrate; Magnesium; Mn2+; Co2+; Zinc; Succinate; Formate; Cold adapted KDO(2)-lipid (A); CO2; Cu2+; Cu+; O2; L-Glutamate; Cytidine; Decanoate (n-C10:0); D-Lactate; Phosphoethanolamine KDO(2)-lipid (A); Ethanol; H2; Fe2+; Fumarate; Sn-Glycero-3-phosphoethanolamine; Reduced glutathione; D-Glucuronate; Glycolate; Glycerol; Guanosine; Oxidized glutathione; Hydrogen peroxide; Guanine; Hydrogen sulfide; Protoheme; 4-Hydroxyphenylacetate; Hypoxanthine; L-Isoleucine; Indole; KDO(2)-lipid IV(A); L-Lactate; L-Methionine; Molybdate; Undecaprenyl diphosphate; Methanesulfonate; Nitrite; UMP; Nitrate; Uridine; Oxaloacetate; Octanoate (n-C8:0); Orotate; L-Prolinylglycine; Putrescine; Pyruvate; Sulfate; Urate; L-Valine; Spermidine; Urea; Shikimate; Sulfite; Sulfur; Thiosulfate; Undecaprenyl phosphate; Xanthosine.
Boundary reactions, cytosol, leaves the system: 2-Octaprenyl-6-hydroxyphenol; P-Cresol; 5'-deoxyribose; Bis-molybdopterin guanine dinucleotide; Lipoate (protein bound); Siroheme.